Organism: Amborella trichopoda
Source: MapMan bin assignment (PLAZA 5.0)

Genes assigned to this bin (1):
- ATR0057G102

MapMan bin: Nutrient uptake > nitrogen assimilation > nitrate uptake system > signalling factor (NRG2)
Identifier: 25.1.2.2
Parent bin: Nutrient uptake > nitrogen assimilation > nitrate uptake system
